L-histidine biosynthesis in Rahnella woolbedingensis

Class: Amino-acid biosynthesis. Proteins placed by automatic annotation (unreviewed entries).

Sub-pathway: L-histidine from 5-phospho-alpha-D-ribose 1-diphosphate
Step 1 of 9: ATP phosphoribosyltransferase (EC 2.4.2.17). Genes: hisG (D6C13_01310, A0A419NE48)
  1-(5-phospho-beta-D-ribosyl)-ATP + diphosphate = 5-phospho-alpha-D-ribose 1-diphosphate + ATP [RHEA:18473]
Step 3 of 9: phosphoribosyl-AMP cyclohydrolase (EC 3.5.4.19); phosphoribosyl-ATP diphosphatase (EC 3.6.1.31). Genes: hisI (D6C13_01275, A0A419NE60)
  1-(5-phospho-beta-D-ribosyl)-5'-AMP + H2O = 1-(5-phospho-beta-D-ribosyl)-5-[(5-phospho-beta-D-ribosylamino)methylideneamino]imidazole-4-carboxamide [RHEA:20049]
  1-(5-phospho-beta-D-ribosyl)-ATP + H2O = 1-(5-phospho-beta-D-ribosyl)-5'-AMP + diphosphate + H(+) [RHEA:22828]
Step 4 of 9: 1-(5-phosphoribosyl)-5-[(5-phosphoribosylamino)methylideneamino]imidazole-4-carboxamide isomerase (EC 5.3.1.16). Genes: hisA (D6C13_01285, A0A419NEA6)
  1-(5-phospho-beta-D-ribosyl)-5-[(5-phospho-beta-D-ribosylamino)methylideneamino]imidazole-4-carboxamide = 5-[(5-phospho-1-deoxy-D-ribulos-1-ylimino)methylamino]-1-(5-phospho-beta-D-ribosyl)imidazole-4-carboxamide [RHEA:15469]
Step 5 of 9: imidazole glycerol-phosphate synthase (EC 4.3.2.10). Genes: hisF (D6C13_01280, A0A419NE45)
  5-[(5-phospho-1-deoxy-D-ribulos-1-ylimino)methylamino]-1-(5-phospho-beta-D-ribosyl)imidazole-4-carboxamide + L-glutamine = D-erythro-1-(imidazol-4-yl)glycerol 3-phosphate + 5-amino-1-(5-phospho-beta-D-ribosyl)imidazole-4-carboxamide + L-glutamate + H(+) [RHEA:24793]
Step 5 of 9: imidazole glycerol-phosphate synthase (EC 4.3.2.10); glutaminase (EC 3.5.1.2). Genes: hisH (D6C13_01290, A0A419NE38)
  5-[(5-phospho-1-deoxy-D-ribulos-1-ylimino)methylamino]-1-(5-phospho-beta-D-ribosyl)imidazole-4-carboxamide + L-glutamine = D-erythro-1-(imidazol-4-yl)glycerol 3-phosphate + 5-amino-1-(5-phospho-beta-D-ribosyl)imidazole-4-carboxamide + L-glutamate + H(+) [RHEA:24793]
  L-glutamine + H2O = L-glutamate + NH4(+) [RHEA:15889]
Step 6 of 9: imidazoleglycerol-phosphate dehydratase (EC 4.2.1.19); histidinol-phosphatase (EC 3.1.3.15). Genes: hisB (D6C13_01295, A0A419NE40)
  D-erythro-1-(imidazol-4-yl)glycerol 3-phosphate = 3-(imidazol-4-yl)-2-oxopropyl phosphate + H2O [RHEA:11040]
  L-histidinol phosphate + H2O = L-histidinol + phosphate [RHEA:14465]
Step 7 of 9: histidinol-phosphate transaminase (EC 2.6.1.9). Genes: hisC (D6C13_11780, A0A419N8Y7), hisC (D6C13_01300, A0A419NE46)
  L-histidinol phosphate + 2-oxoglutarate = 3-(imidazol-4-yl)-2-oxopropyl phosphate + L-glutamate [RHEA:23744]
Step 9 of 9: histidinol dehydrogenase (EC 1.1.1.23). Genes: hisD (D6C13_13910, A0A419N7I1), hisD (D6C13_13885, A0A419N7S0), hisD (D6C13_11760, A0A419N8M2), hisD (D6C13_01305, A0A419NE59)
  L-histidinol + 2 NAD(+) + H2O = L-histidine + 2 NADH + 3 H(+) [RHEA:20641]
